One subsystem of EMBL GEMs Halobacteroides halobius DSM 5150, a genome-scale metabolic model of Halobacteroides halobius DSM 5150: 13 reactions and 13 genes.
The model file names no subsystems; reactions are grouped by the subsystem or pathway that their identifiers have in BiGG, VMH, KEGG or MetaCyc, so a group may be only a fragment of its pathway.

- L-Aspartate + ATP <=> 4-Phospho-L-aspartate + ADP in the cytosol. Aspartate kinase (EC 2.7.2.4), encoded by WP_015326422.1 or WP_015327239.1.
- L-Aspartate 4-semialdehyde + Nicotinamide adenine dinucleotide phosphate + Phosphate <=> 4-Phospho-L-aspartate + H+ + Nicotinamide adenine dinucleotide phosphate - reduced in the cytosol. Aspartate-semialdehyde dehydrogenase (EC 1.2.1.11), encoded by WP_041607645.1.
- L-Allo-threonine + Nicotinamide adenine dinucleotide phosphate <=> L-2-Amino-3-oxobutanoate + H+ + Nicotinamide adenine dinucleotide phosphate - reduced in the cytosol. L-allo-threonine dehydrogenase (EC 1.1.1.381), encoded by WP_015327920.1.
- L-Homoserine + Nicotinamide adenine dinucleotide phosphate <=> L-Aspartate 4-semialdehyde + H+ + Nicotinamide adenine dinucleotide phosphate - reduced in the cytosol. Homoserine dehydrogenase (NADPH) (EC 1.1.1.3), encoded by WP_015327240.1.
- L-Aspartate 4-semialdehyde + Pyruvate => 2,3-Dihydrodipicolinate + H+ + 2 H2O in the cytosol. Dihydrodipicolinate synthase, encoded by WP_015326423.1.
- 2,3-Dihydrodipicolinate + H+ + Nicotinamide adenine dinucleotide phosphate - reduced => Nicotinamide adenine dinucleotide phosphate + 2,3,4,5-Tetrahydrodipicolinate in the cytosol. Dihydrodipicolinate reductase (NADPH) (EC 1.3.1.26), encoded by WP_015326418.1.
- H2O + Succinyl-CoA + 2,3,4,5-Tetrahydrodipicolinate => Coenzyme A + N-Succinyl-2-L-amino-6-oxoheptanedioate in the cytosol. Tetrahydrodipicolinate succinylase (EC 2.3.1.117), no gene assigned.
- 2-Oxoglutarate + N-Succinyl-LL-2,6-diaminoheptanedioate <=> L-Glutamate + N-Succinyl-2-L-amino-6-oxoheptanedioate in the cytosol. Succinyldiaminopimelate transaminase (EC 2.6.1.17), encoded by WP_015326813.1.
- ATP + L-Homoserine => ADP + H+ + O-Phospho-L-homoserine in the cytosol. Homoserine kinase (EC 2.7.1.39), encoded by WP_015327238.1.
- H2O + O-Phospho-L-homoserine => Phosphate + L-Threonine in the cytosol. Threonine synthase (EC 4.2.3.1), encoded by WP_015327739.1.
- H2O + N-Succinyl-LL-2,6-diaminoheptanedioate => LL-2,6-Diaminoheptanedioate + Succinate in the cytosol. Succinyl-diaminopimelate desuccinylase (EC 3.5.1.18), encoded by WP_015326727.1.
- LL-2,6-Diaminoheptanedioate <=> Meso-2,6-Diaminoheptanedioate in the cytosol. Diaminopimelate epimerase (EC 5.1.1.7), encoded by WP_015326660.1.
- Meso-2,6-Diaminoheptanedioate + H+ => CO2 + L-Lysine in the cytosol. Diaminopimelate decarboxylase (EC 4.1.1.20), encoded by WP_015326304.1.

Subsystem: Threonine and Lysine Metabolism